Pathway: Cyanoamino acid metabolism - Novilysobacter luteus
KEGG pathway llz00460
Organism: Novilysobacter luteus (Prokaryotes > Bacteria > other Gammaproteobacteria > Novilysobacter)
Derived from the reference map by orthology, which does not show that the pathway is active here.
Class: Metabolism > Metabolism of other amino acids

Reactions:
* L-Asparagine => L-Aspartate. L-Asparagine + H2O <=> L-Aspartate + Ammonia (R00485, EC 3.5.1.1). Catalysed by L-asparaginase: LYB30171_02102; L-asparaginase / beta-aspartyl-peptidase: iaaA (LYB30171_02149).
* 3-Cyano-L-alanine => gamma-Glutamyl-beta-cyanoalanine. 3-Cyano-L-alanine + L-Glutamate <=> gamma-Glutamyl-beta-cyanoalanine + H2O (R03970, EC 2.3.2.2). Catalysed by gamma-glutamyltranspeptidase / glutathione hydrolase: ggt (LYB30171_00930).
* 3-Aminopropiononitrile => gamma-Glutamyl-beta-aminopropiononitrile. 3-Aminopropiononitrile + L-Glutamate <=> gamma-Glutamyl-beta-aminopropiononitrile + H2O (R03971, EC 2.3.2.2). Catalysed by gamma-glutamyltranspeptidase / glutathione hydrolase: ggt.
* Glycine <=> L-Serine. 5,10-Methylenetetrahydrofolate + Glycine + H2O <=> Tetrahydrofolate + L-Serine (R00945, EC 2.1.2.1). Catalysed by glycine hydroxymethyltransferase: glyA (LYB30171_02256).
